Glycerophospholipid metabolism in Breznakiella homolactica

Class: Membrane lipid metabolism. Proteins placed by automatic annotation (unreviewed entries).

Member: glycerol-3-phosphate dehydrogenase [NAD(P)(+)] (EC 1.1.1.94); glycerol-3-phosphate dehydrogenase (NAD(+)) (EC 1.1.1.8). Genes: gpsA (JFL75_05635, A0A7T8BBH2)
  sn-glycerol 3-phosphate + NAD(+) = dihydroxyacetone phosphate + NADH + H(+) [RHEA:11092]
  sn-glycerol 3-phosphate + NADP(+) = dihydroxyacetone phosphate + NADPH + H(+) [RHEA:11096]
